L-isoleucine biosynthesis in Blumeria hordei DH14

Class: Amino-acid biosynthesis. Proteins placed by automatic annotation (unreviewed entries).

Sub-pathway: 2-oxobutanoate from L-threonine
Step 1 of 1: threonine ammonia-lyase (EC 4.3.1.19). Genes: BGHDH14_bgh06218 (N1JF80)
  L-threonine = 2-oxobutanoate + NH4(+) [RHEA:22108]

Sub-pathway: L-isoleucine from 2-oxobutanoate
Step 1 of 4: acetolactate synthase (EC 2.2.1.6). Genes: BGHDH14_bgh00093 (N1J9I8)
  2 pyruvate + H(+) = (2S)-2-acetolactate + CO2 [RHEA:25249]
Step 2 of 4: ketol-acid reductoisomerase (NADP(+)) (EC 1.1.1.86); ketol-acid reductoisomerase [NAD(P)(+)] (EC 1.1.1.383). Genes: BGHDH14_bgh00094 (N1JLU4)
  (2R)-2,3-dihydroxy-3-methylbutanoate + NADP(+) = (2S)-2-acetolactate + NADPH + H(+) [RHEA:22068]
  (2R,3R)-2,3-dihydroxy-3-methylpentanoate + NADP(+) = (S)-2-ethyl-2-hydroxy-3-oxobutanoate + NADPH + H(+) [RHEA:13493]
Step 3 of 4: dihydroxy-acid dehydratase (EC 4.2.1.9). Genes: BGHDH14_bgh00095 (N1JH21)
  (2R)-2,3-dihydroxy-3-methylbutanoate = 3-methyl-2-oxobutanoate + H2O [RHEA:24809]
  (2R,3R)-2,3-dihydroxy-3-methylpentanoate = (S)-3-methyl-2-oxopentanoate + H2O [RHEA:27694]

Not placed at a step:
Other members. Genes: BGHDH14_bgh00170 (N1JJW6)
